FAD biosynthesis in Pseudomonas simiae

Class: Cofactor biosynthesis. Proteins placed by automatic annotation (unreviewed entries).

Sub-pathway: FAD from FMN
Step 1 of 1: FAD synthase (EC 2.7.7.2); riboflavin kinase (EC 2.7.1.26). Genes: PS417_03755 (A0A1N7U4H3)
  FMN + ATP + H(+) = FAD + diphosphate [RHEA:17237]
  riboflavin + ATP = FMN + ADP + H(+) [RHEA:14357]
